Citrate cycle (TCA cycle) - Chaetura pelagica (chimney swift)
KEGG pathway cpea00020
Organism: Chaetura pelagica (chimney swift) (Eukaryotes > Animals > Birds > other Neoaves)
Projected from a reference pathway through KEGG orthologs, so not all of it need apply to this organism.
Class: Metabolism > Carbohydrate metabolism

The citrate cycle (TCA cycle, Krebs cycle) is an important aerobic pathway for the final steps of the oxidation of carbohydrates and fatty acids. The cycle starts with acetyl-CoA, the activated form of acetate, derived from glycolysis and pyruvate oxidation for carbohydrates and from beta oxidation of fatty acids. The two-carbon acetyl group in acetyl-CoA is transferred to the four-carbon compound of oxaloacetate to form the six-carbon compound of citrate. In a series of reactions two carbons in citrate are oxidized to CO2 and the reaction pathway supplies NADH for use in the oxidative phosphorylation and other metabolic processes. The pathway also supplies important precursor metabolites including 2-oxoglutarate. At the end of the cycle the remaining four-carbon part is transformed back to oxaloacetate. According to the genome sequence data, many organisms seem to lack genes for the full cycle, but contain genes for specific segments.

Citrate cycle (TCA cycle, Krebs cycle) (module M00009, complete in this genome)
1. Acetyl-CoA + Oxaloacetate <=> Citrate. Citrate + CoA <=> Acetyl-CoA + H2O + Oxaloacetate (R00351, EC 2.3.3.1). Catalysed by citrate synthase: CS (104385306).
2. Citrate <=> Isocitrate. Citrate <=> cis-Aconitate + H2O (R01325, EC 4.2.1.3). Catalysed by aconitate hydratase: ACO2 (104387583), ACO1 (104390360). Then: Isocitrate <=> cis-Aconitate + H2O (R01900, EC 4.2.1.3). Catalysed by aconitate hydratase: ACO2, ACO1. Alternatively: Citrate <=> Isocitrate (R01324, EC 4.2.1.3). Catalysed by aconitate hydratase: ACO2, ACO1.
3. Isocitrate => 2-Oxoglutarate. Isocitrate + NADP+ <=> Oxalosuccinate + NADPH + H+ (R01899, EC 1.1.1.42). Catalysed by isocitrate dehydrogenase: IDH1 (104387428), IDH2 (104393342). Then: Oxalosuccinate <=> 2-Oxoglutarate + CO2 (R00268, EC 1.1.1.42). Catalysed by isocitrate dehydrogenase: IDH1, IDH2. Alternatively: Isocitrate + NADP+ <=> 2-Oxoglutarate + CO2 + NADPH + H+ (R00267, EC 1.1.1.42). Catalysed by isocitrate dehydrogenase: IDH1, IDH2. Alternatively: Isocitrate + NAD+ <=> 2-Oxoglutarate + CO2 + NADH + H+ (R00709, EC 1.1.1.41). Catalysed by isocitrate dehydrogenase (NAD+): 104385460, IDH3A (104385976).
4. 2-Oxoglutarate + Enzyme N6-(lipoyl)lysine => [Dihydrolipoyllysine-residue succinyltransferase] S-succinyldihydrolipoyllysine. 2-Oxoglutarate + Thiamin diphosphate <=> 3-Carboxy-1-hydroxypropyl-ThPP + CO2 (R00621, EC 1.2.4.2). Catalysed by 2-oxoglutarate dehydrogenase E1 component: OGDH (104391047), OGDHL (104391793). Then: 3-Carboxy-1-hydroxypropyl-ThPP + Enzyme N6-(lipoyl)lysine <=> [Dihydrolipoyllysine-residue succinyltransferase] S-succinyldihydrolipoyllysine + Thiamin diphosphate (R03316, EC 1.2.4.2). Catalysed by 2-oxoglutarate dehydrogenase E1 component: OGDH, OGDHL. Alternatively: 2-Oxoglutarate + Enzyme N6-(lipoyl)lysine <=> [Dihydrolipoyllysine-residue succinyltransferase] S-succinyldihydrolipoyllysine + CO2 (R01700, EC 1.2.4.2). Catalysed by 2-oxoglutarate dehydrogenase E1 component: OGDH, OGDHL.
5. [Dihydrolipoyllysine-residue succinyltransferase] S-succinyldihydrolipoyllysine <=> Succinyl-CoA + Enzyme N6-(dihydrolipoyl)lysine. Succinyl-CoA + Enzyme N6-(dihydrolipoyl)lysine <=> CoA + [Dihydrolipoyllysine-residue succinyltransferase] S-succinyldihydrolipoyllysine (R02570, EC 2.3.1.61). Catalysed by 2-oxoglutarate dehydrogenase E2 component (dihydrolipoamide succinyltransferase): DLST (104385432).
6. Enzyme N6-(dihydrolipoyl)lysine <=> Enzyme N6-(lipoyl)lysine. Enzyme N6-(dihydrolipoyl)lysine + NAD+ <=> Enzyme N6-(lipoyl)lysine + NADH + H+ (R07618, EC 1.8.1.4). Catalysed by dihydrolipoyl dehydrogenase: DLD (104387982).
7. Succinyl-CoA <=> Succinate. GTP + Succinate + CoA <=> GDP + Orthophosphate + Succinyl-CoA (R00432, EC 6.2.1.4). Catalysed by succinyl-CoA synthetase alpha subunit: SUCLG1 (104386936); succinyl-CoA synthetase beta subunit: SUCLG2 (104388085), SUCLA2 (104389996). Alternatively: ITP + Succinate + CoA <=> IDP + Orthophosphate + Succinyl-CoA (R00727, EC 6.2.1.4). Catalysed by succinyl-CoA synthetase alpha subunit: SUCLG1; succinyl-CoA synthetase beta subunit: SUCLG2, SUCLA2.
8. Succinate <=> Fumarate. Quinone + Succinate <=> Hydroquinone + Fumarate (R02164, EC 1.3.5.1). Catalysed by succinate dehydrogenase (ubiquinone) flavoprotein subunit: SDHA (104387715); succinate dehydrogenase (ubiquinone) iron-sulfur subunit: SDHB (104387093); succinate dehydrogenase (ubiquinone) cytochrome b560 subunit: SDHC (104388485); succinate dehydrogenase (ubiquinone) membrane anchor subunit: SDHD (104388545).
9. Fumarate <=> (S)-Malate. (S)-Malate <=> Fumarate + H2O (R01082, EC 4.2.1.2). Catalysed by fumarate hydratase, class II: FH (104387748).
10. (S)-Malate <=> Oxaloacetate. (S)-Malate + NAD+ <=> Oxaloacetate + NADH + H+ (R00342, EC 1.1.1.37). Catalysed by malate dehydrogenase: MDH1 (104385062); malate dehydrogenase: MDH2 (104396224).

Pyruvate oxidation, pyruvate => acetyl-CoA (module M00307, complete in this genome)
1. Pyruvate + Thiamin diphosphate => 2-(alpha-Hydroxyethyl)thiamine diphosphate. Pyruvate + Thiamin diphosphate <=> 2-(alpha-Hydroxyethyl)thiamine diphosphate + CO2 (R00014, EC 1.2.4.1). Catalysed by pyruvate dehydrogenase E1 component subunit alpha: PDHA1 (104388376); pyruvate dehydrogenase E1 component subunit beta: PDHB (104388205).
2. 2-(alpha-Hydroxyethyl)thiamine diphosphate + Enzyme N6-(lipoyl)lysine <=> [Dihydrolipoyllysine-residue acetyltransferase] S-acetyldihydrolipoyllysine + Thiamin diphosphate (R03270, EC 1.2.4.1). Catalysed by pyruvate dehydrogenase E1 component subunit alpha: PDHA1; pyruvate dehydrogenase E1 component subunit beta: PDHB.
3. [Dihydrolipoyllysine-residue acetyltransferase] S-acetyldihydrolipoyllysine <=> Acetyl-CoA + Enzyme N6-(dihydrolipoyl)lysine. Acetyl-CoA + Enzyme N6-(dihydrolipoyl)lysine <=> CoA + [Dihydrolipoyllysine-residue acetyltransferase] S-acetyldihydrolipoyllysine (R02569, EC 2.3.1.12). Catalysed by pyruvate dehydrogenase E2 component (dihydrolipoyllysine-residue acetyltransferase): DLAT (104388547).
* Alternative to steps 1-3: Pyruvate => Acetyl-CoA. Pyruvate + CoA + NAD+ <=> Acetyl-CoA + CO2 + NADH + H+ (R00209, EC 1.2.1.104). Catalysed by pyruvate dehydrogenase E1 component subunit alpha: PDHA1; pyruvate dehydrogenase E1 component subunit beta: PDHB; dihydrolipoyl dehydrogenase: DLD; pyruvate dehydrogenase E2 component (dihydrolipoyllysine-residue acetyltransferase): DLAT.
4. Enzyme N6-(dihydrolipoyl)lysine <=> Enzyme N6-(lipoyl)lysine. Reaction R07618 (DLD), as in step 6 of module M00009.

Further reactions
* Acetyl-CoA + Oxaloacetate <=> Citrate. ATP + Citrate + CoA <=> ADP + Orthophosphate + Acetyl-CoA + Oxaloacetate (R00352, EC 2.3.3.8). Catalysed by ATP citrate (pro-S)-lyase: ACLY (104385664).
* Oxaloacetate => Phosphoenolpyruvate. GTP + Oxaloacetate <=> GDP + Phosphoenolpyruvate + CO2 (R00431, EC 4.1.1.32). Catalysed by phosphoenolpyruvate carboxykinase (GTP): PCK1 (104389616).
* Oxaloacetate => Phosphoenolpyruvate. ITP + Oxaloacetate <=> IDP + Phosphoenolpyruvate + CO2 (R00726, EC 4.1.1.32). Catalysed by phosphoenolpyruvate carboxykinase (GTP): PCK1.

Compounds on the reference map, across all species
Pyruvate; Acetyl-CoA; 2-Oxoglutarate; Oxaloacetate; Succinate; Thiamin diphosphate; Phosphoenolpyruvate; Succinyl-CoA; Fumarate; (S)-Malate; Citrate; Isocitrate; cis-Aconitate; 2-(alpha-Hydroxyethyl)thiamine diphosphate; Oxalosuccinate; 3-Carboxy-1-hydroxypropyl-ThPP; Enzyme N6-(lipoyl)lysine; Enzyme N6-(dihydrolipoyl)lysine; [Dihydrolipoyllysine-residue succinyltransferase] S-succinyldihydrolipoyllysine; [Dihydrolipoyllysine-residue acetyltransferase] S-acetyldihydrolipoyllysine

Modules complete in this genome
* Citrate cycle, first carbon oxidation, oxaloacetate => 2-oxoglutarate (M00010)
* Citrate cycle, second carbon oxidation, 2-oxoglutarate => oxaloacetate (M00011)
* Gluconeogenesis, oxaloacetate => fructose-6P (M00003)
* Citrate cycle (TCA cycle, Krebs cycle) (M00009)
* Pyruvate oxidation, pyruvate => acetyl-CoA (M00307)

Related pathways
* Glycolysis / Gluconeogenesis; Ascorbate and aldarate metabolism; Fatty acid biosynthesis; Fatty acid elongation; Fatty acid degradation; Oxidative phosphorylation; Arginine biosynthesis; Alanine, aspartate and glutamate metabolism; Valine, leucine and isoleucine degradation; Tyrosine metabolism; D-Amino acid metabolism; Glyoxylate and dicarboxylate metabolism
